One subsystem of EMBL GEMs Robiginitomaculum antarcticum DSM 21748, a genome-scale metabolic model of Robiginitomaculum antarcticum DSM 21748: 16 reactions and 17 genes.
The model file names no subsystems; reactions are grouped by the subsystem or pathway that their identifiers have in BiGG, VMH, KEGG or MetaCyc, so a group may be only a fragment of its pathway.

- Ethanol + NADP+ <=> Acetaldehyde + H+ + NADPH in the cytosol. Alcohol dehydrogenase (ethanol, NADP) (EC 1.1.1.1, 1.1.1.184, 1.1.1.2), encoded by WP_017930762.1.
- D-Glycerate 2-phosphate <=> H2O + Phosphoenolpyruvate in the cytosol. Enolase (EC 4.2.1.11), encoded by WP_017930523.1.
- ADP + H+ + Phosphoenolpyruvate => ATP + Pyruvate in the cytosol. Pyruvate kinase (EC 2.7.1.40), encoded by WP_017930180.1 or WP_017930341.1.
- D-Fructose 1,6-bisphosphate + H2O => D-Fructose 6-phosphate + Phosphate in the cytosol. Fructose-bisphosphatase (EC 3.1.3.11), encoded by WP_017930425.1.
- D-Fructose 6-phosphate <=> Dihydroxyacetone + Glyceraldehyde 3-phosphate in the cytosol. Fructose 6-phosphate aldolase (EC 4.1.2), no gene assigned.
- Glyceraldehyde 3-phosphate + NAD+ + Phosphate <=> 3-Phospho-D-glyceroyl phosphate + H+ + NADH in the cytosol. Glyceraldehyde-3-phosphate dehydrogenase (EC 1.2.1.59), encoded by WP_017930691.1 or WP_017932198.1 or WP_026147900.1.
- 3-Phospho-D-glyceroyl phosphate + H+ + NADPH => Glyceraldehyde 3-phosphate + NADP+ + Phosphate in the cytosol. Glyceraldehyde-3-phosphate dehydrogenase (NAD(P)+) (phosphorylating) (EC 1.2.1.59), encoded by WP_017932198.1 or WP_026147900.1.
- Dihydroxyacetone phosphate <=> Glyceraldehyde 3-phosphate in the cytosol. Triose-phosphate isomerase (EC 5.3.1.1), encoded by WP_017930579.1 or WP_017931683.1.
- 3-Phospho-D-glycerate + ATP <=> 3-Phospho-D-glyceroyl phosphate + ADP in the cytosol. Phosphoglycerate kinase (EC 2.7.2.3), encoded by WP_017931683.1.
- D-Glucose 6-phosphate <=> D-Fructose 6-phosphate in the cytosol. Glucose-6-phosphate isomerase (EC 5.3.1.9), encoded by WP_017931273.1.
- NAD+ + Dihydrolipolprotein => H+ + NADH + Lipoylprotein in the cytosol. Glycine-cleavage complex (EC 1.8.1.4), encoded by WP_017931978.1.
- ATP + D-Glucose => ADP + D-Glucose 6-phosphate + H+ in the cytosol. Hexokinase (D-glucose:ATP) (EC 2.7.1.2), encoded by WP_017932192.1.
- D-Glycerate 2-phosphate <=> 3-Phospho-D-glycerate in the cytosol. Phosphoglycerate mutase (EC 5.4.2.12), encoded by WP_017930940.1 or WP_017931532.1.
- Glycogen + Phosphate => D-Glucose 1-phosphate in the cytosol. Glycogen phosphorylase, no gene assigned.
- ATP + D-Glucose 1-phosphate + H+ => ADPglucose + Diphosphate in the cytosol. Glucose-1-phosphate adenylyltransferase (EC 2.7.7.27), encoded by WP_017930075.1.
- ADPglucose => ADP + Glycogen + H+ in the cytosol. Glycogen synthase (ADPGlc) (EC 2.4.1.21), encoded by WP_017931926.1.

Subsystem: Glycolysis / Gluconeogenesis